Amino acid metabolism > biosynthesis > glutamate family > glutamate-derived amino acids > proline > main pathway > pyrroline-5-carboxylate reductase
Saccharum spontaneum, MapMan bin assignment (PLAZA 5.0)

Identifier: 4.1.1.1.4.1.2
Parent bin: Amino acid metabolism > biosynthesis > glutamate family > glutamate-derived amino acids > proline > main pathway

Genes assigned to this bin (4):
Sspon.03G0026720-2C, Sspon.03G0026720-1T, Sspon.03G0026720-3D, Sspon.03G0026720-1B
